7,8-dihydroneopterin triphosphate biosynthesis in Pseudomonas cavernae

Class: Cofactor biosynthesis. Proteins placed by automatic annotation (unreviewed entries).

Sub-pathway: 7,8-dihydroneopterin triphosphate from GTP
Step 1 of 1: GTP cyclohydrolase I (EC 3.5.4.16). Genes: folE (D3880_05220, A0A385YZT6), folE (D3880_13350, A0A385Z3D9)
  GTP + H2O = 7,8-dihydroneopterin 3'-triphosphate + formate + H(+) [RHEA:17473]
